Propanoate metabolism - Caldimonas brevitalea
KEGG pathway pbh00640
Organism: Caldimonas brevitalea (Prokaryotes > Bacteria > Betaproteobacteria > Caldimonas)
The steps and any description are KEGG's general ones. This genome's genes are matched to them by orthology.
Class: Metabolism > Carbohydrate metabolism

Methylcitrate cycle (module M00982, complete in this genome)
(1) Oxaloacetate + Propanoyl-CoA <=> 2-Methylcitrate. 2-Methylcitrate + CoA <=> Propanoyl-CoA + Oxaloacetate + H2O (R00931, EC 2.3.3.5). Catalysed by 2-methylcitrate synthase: prpC (AAW51_3456).
(2) 2-Methylcitrate => 2-Methyl-trans-aconitate. 2-Methylcitrate <=> 2-Methyl-trans-aconitate + H2O (R11263, EC 4.2.1.117). Catalysed by 2-methylcitrate dehydratase (2-methyl-trans-aconitate forming): AAW51_3455.
(3) 2-Methyl-trans-aconitate <=> (Z)-But-2-ene-1,2,3-tricarboxylate (R11264, EC 5.3.3.-). Catalysed by 2-methylaconitate isomerase: AAW51_3454.
(4) (Z)-But-2-ene-1,2,3-tricarboxylate <=> (2S,3R)-3-Hydroxybutane-1,2,3-tricarboxylate. (2S,3R)-3-Hydroxybutane-1,2,3-tricarboxylate <=> (Z)-But-2-ene-1,2,3-tricarboxylate + H2O (R04425, EC 4.2.1.99). Catalysed by aconitate hydratase 2 / 2-methylisocitrate dehydratase: acnB (AAW51_1573); aconitate hydratase A / 2-methylisocitrate dehydratase: AAW51_1570.
(5) (2S,3R)-3-Hydroxybutane-1,2,3-tricarboxylate <=> Succinate. (2S,3R)-3-Hydroxybutane-1,2,3-tricarboxylate <=> Pyruvate + Succinate (R00409, EC 4.1.3.30). Catalysed by isocitrate/methylisocitrate lyase: AAW51_2980; methylisocitrate lyase: prpB (AAW51_3457).
(6) Succinate => Fumarate. Quinone + Succinate <=> Hydroquinone + Fumarate (R02164, EC 1.3.5.1). Catalysed by succinate dehydrogenase flavoprotein subunit: sdhA (AAW51_1580); succinate dehydrogenase iron-sulfur subunit: sdhB (AAW51_1581); succinate dehydrogenase cytochrome b subunit: sdhC (AAW51_1578); succinate dehydrogenase membrane anchor subunit: sdhD (AAW51_1579).
(7) Fumarate => (S)-Malate. (S)-Malate <=> Fumarate + H2O (R01082, EC 4.2.1.2). Catalysed by fumarate hydratase, class I: AAW51_1715; fumarate hydratase, class II: AAW51_5544.
(8) (S)-Malate => Oxaloacetate. (S)-Malate + NAD+ <=> Oxaloacetate + NADH + H+ (R00342, EC 1.1.1.37). Catalysed by malate dehydrogenase: mdh (AAW51_1576).

Further reactions
  Propanoyl-CoA <=> Propenoyl-CoA. Electron-transferring flavoprotein + Propanoyl-CoA <=> Reduced electron-transferring flavoprotein + Propenoyl-CoA (R04432, EC 1.3.8.1). Catalysed by butyryl-CoA dehydrogenase: AAW51_4696.
  Propenoyl-CoA <=> 3-Hydroxypropionyl-CoA. 3-Hydroxypropionyl-CoA <=> Propenoyl-CoA + H2O (R03045, EC 4.2.1.17). Catalysed by enoyl-CoA hydratase: paaF (AAW51_4495).
  3-Oxopropanoate => Acetyl-CoA. 3-Oxopropanoate + CoA + NAD+ <=> Acetyl-CoA + CO2 + NADH + H+ (R00705, EC 1.2.1.18, 1.2.1.27). Catalysed by malonate-semialdehyde dehydrogenase (acetylating) / methylmalonate-semialdehyde dehydrogenase: mmsA (AAW51_5155).
  3-Oxopropanoate => Acetyl-CoA. 3-Oxopropanoate + CoA + NADP+ <=> Acetyl-CoA + CO2 + NADPH + H+ (R00706, EC 1.2.1.18). Catalysed by malonate-semialdehyde dehydrogenase (acetylating) / methylmalonate-semialdehyde dehydrogenase: mmsA.
  Propanoyl-CoA <=> Propionyladenylate. Propionyladenylate + CoA <=> AMP + Propanoyl-CoA (R00926, EC 6.2.1.1, 6.2.1.17). Catalysed by acetyl-CoA synthetase: AAW51_1716; propionyl-CoA synthetase: AAW51_2265.
  Propionyladenylate <=> Propanoate. ATP + Propanoate <=> Diphosphate + Propionyladenylate (R01354, EC 6.2.1.1, 6.2.1.17). Catalysed by acetyl-CoA synthetase: AAW51_1716; propionyl-CoA synthetase: AAW51_2265.
  Propanoyl phosphate <=> Propanoyl-CoA. Propanoyl-CoA + Orthophosphate <=> Propanoyl phosphate + CoA (R00921, EC 2.3.1.8). Catalysed by phosphate acetyltransferase: AAW51_2633.
  Enzyme N6-(dihydrolipoyl)lysine => Enzyme N6-(lipoyl)lysine. Enzyme N6-(dihydrolipoyl)lysine + NAD+ <=> Enzyme N6-(lipoyl)lysine + NADH + H+ (R07618, EC 1.8.1.4). Catalysed by dihydrolipoyl dehydrogenase: AAW51_2275, AAW51_3168.
  Propanoate <=> Propanoyl-CoA. Acetyl-CoA + Propanoate <=> Acetate + Propanoyl-CoA (R00928, EC 2.8.3.1). Catalysed by propionate CoA-transferase: pct (AAW51_4737).
  Propanoate <=> Propanoyl phosphate. ATP + Propanoate <=> ADP + Propanoyl phosphate (R01353, EC 2.7.2.1). Catalysed by acetate kinase: ackA (AAW51_2632).
  3-Oxopropanoate <=> beta-Alanine. L-Alanine + 3-Oxopropanoate <=> Pyruvate + beta-Alanine (R00907, EC 2.6.1.18). Catalysed by beta-alanine--pyruvate transaminase: AAW51_2982.
  Acetyl-CoA => Malonyl-CoA. ATP + Acetyl-CoA + HCO3- <=> ADP + Orthophosphate + Malonyl-CoA (R00742, EC 6.4.1.2). Catalysed by acetyl-CoA carboxylase, biotin carboxylase subunit: accC (AAW51_1058); acetyl-CoA carboxylase carboxyl transferase subunit alpha: accA (AAW51_1979); acetyl-CoA carboxylase carboxyl transferase subunit beta: accD (AAW51_1593); acetyl-CoA carboxylase biotin carboxyl carrier protein: accB (AAW51_1059).
  (S)-Methylmalonate semialdehyde => Propanoyl-CoA. (S)-Methylmalonate semialdehyde + CoA + NAD+ <=> Propanoyl-CoA + CO2 + NADH + H+ (R00935, EC 1.2.1.27). Catalysed by malonate-semialdehyde dehydrogenase (acetylating) / methylmalonate-semialdehyde dehydrogenase: mmsA.
  Succinate <=> Succinyl-CoA. ATP + Succinate + CoA <=> ADP + Orthophosphate + Succinyl-CoA (R00405, EC 6.2.1.5). Catalysed by succinyl-CoA synthetase alpha subunit: sucD (AAW51_0105); succinyl-CoA synthetase beta subunit: sucC (AAW51_0106).
  Glycerone phosphate => Methylglyoxal. Glycerone phosphate <=> Methylglyoxal + Orthophosphate (R01016, EC 4.2.3.3). Catalysed by methylglyoxal synthase: mgsA (AAW51_4914).
  (S)-Lactate <=> Lactoyl-CoA. Lactoyl-CoA + Propanoate <=> (S)-Lactate + Propanoyl-CoA (R01449, EC 2.8.3.1). Catalysed by propionate CoA-transferase: pct.

Modules complete in this genome
  Methylcitrate cycle (M00982)
